One subsystem of Pcoprophilum (Penicillium-GEMs), a genome-scale metabolic model of Penicillium coprophilum: 3 reactions and 3 genes.
The model file names no subsystems; reactions are grouped by the subsystem or pathway that their identifiers have in BiGG, VMH, KEGG or MetaCyc, so a group may be only a fragment of its pathway.

reaction | equation | compartment | EC | gene rule | PMID
desmethyl-dehydro-dechlorogriseofulvin synthase | griseophenone C + NADPH + oxygen + H+ → 2 H2O + desmethyl-dehydro-dechlorogriseofulvin + NADP+ | CCO-CYTOSOL | - | PENSP1T00000008237 | -
no name ENZRXN-23765 | S-adenosyl-L-methionine + desmethyl-dehydro-dechlorogriseofulvin → dechloro-dehydrogriseofulvin + S-adenosyl-L-homocysteine + H+ | CCO-CYTOSOL | - | PENSP1T00000000060 | -
dechloro-dehydrogriseofulvin dehydrogenase | dechloro-dehydrogriseofulvin + NADPH + H+ → dechlorogriseofulvin + NADP+ | CCO-CYTOSOL | - | PENSP1T00000006720 | -

Genes: PENSP1T00000000060, PENSP1T00000008237, PENSP1T00000006720

Subsystem: dechlorogriseofulvin biosynthesis